Pathway: Sulfur relay system - Mycolicibacterium mageritense
KEGG pathway mmat04122
Organism: Mycolicibacterium mageritense (Prokaryotes > Bacteria > Actinomycetota > Mycolicibacterium)
The steps and any description are KEGG's general ones. This genome's genes are matched to them by orthology.
Class: Genetic Information Processing > Folding, sorting and degradation

## Genes
- mnmA (MMAGJ_53280): tRNA-uridine 2-sulfurtransferase [K00566; EC 2.8.1.13]
- MMAGJ_12720: thiosulfate/3-mercaptopyruvate sulfurtransferase [K01011; EC 2.8.1.1, 2.8.1.2]
- sseA (MMAGJ_47220): sulfurtransferase [K01011; EC 2.8.1.1, 2.8.1.2]
- MMAGJ_62710: thiosulfate/3-mercaptopyruvate sulfurtransferase [K01011; EC 2.8.1.1, 2.8.1.2]
- MMAGJ_68440: thiosulfate/3-mercaptopyruvate sulfurtransferase [K01011; EC 2.8.1.1, 2.8.1.2]
- thiS (MMAGJ_36160): sulfur carrier protein [K03154]
- moaE (MMAGJ_11390): molybdopterin synthase catalytic subunit [K03635; EC 2.8.1.12]
- moaC (MMAGJ_11410): cyclic pyranopterin monophosphate synthase [K03637; EC 4.6.1.17]
- moaA (MMAGJ_11360): GTP 3',8-cyclase [K03639; EC 4.1.99.22]
- cysM (MMAGJ_01740): [CysO sulfur-carrier protein]-thiocarboxylate-dependent cysteine synthase [K21148; EC 2.5.1.113]
